CDP-diacylglycerol biosynthesis IV

Organism: Zea mays M162W
Source: MaizeGDB_E2P2_M162W E2P2 pathway table (computationally predicted pathway/genome database)

Identifier: PWYQT-4482
Synonyms: CDP-diacylglycerol biosynthesis (plastidic)
Pathway class: Pathways
Evidence in the reference record: author statement
References: PMID 22303259

Reactions in order:
1. sn-glycerol 3-phosphate + an oleoyl-[acp] => a soluble [acyl-carrier protein] + 1-oleoyl-sn-glycerol 3-phosphate (EC 2.3.1.15; RXNQT-4391)
   enzyme: glycerol-3-phosphate 1-O-acyltransferase, encoded by Zm00033ab005870, Zm00033ab025940, Zm00033ab050890, Zm00033ab059250, Zm00033ab066650, Zm00033ab121900, Zm00033ab134340, Zm00033ab144380, Zm00033ab155810, Zm00033ab168750, Zm00033ab183180, Zm00033ab237820, Zm00033ab307120, Zm00033ab342920, Zm00033ab368320, Zm00033ab372380, Zm00033ab380350, Zm00033ab419020
2. 1-oleoyl-sn-glycerol 3-phosphate + a palmitoyl-[acp] => a soluble [acyl-carrier protein] + 1-18:1-2-16:0-phosphatidate (EC 2.3.1.51; RXNQT-4388)
   enzyme: 1-acylglycerol-3-phosphate O-acyltransferase, encoded by Zm00033ab108490, Zm00033ab121160, Zm00033ab160150, Zm00033ab175800, Zm00033ab233690, Zm00033ab309570
3. CTP + 1-18:1-2-16:0-phosphatidate + H+ => CDP-1-18:1(9Z)-2-16:0-glycerol + diphosphate (EC 2.7.7.41; RXNQT-4389)
   enzyme: phosphatidate cytidylyltransferase, encoded by Zm00033ab103230, Zm00033ab161600, Zm00033ab214120, Zm00033ab221250, Zm00033ab244090, Zm00033ab392240
4. CDP-1-18:1(9Z)-2-16:0-glycerol + sn-glycerol 3-phosphate => CMP + H+ + phosphatidylglycerolphosphate (1-oleoyl, 2-palmitoyl) (EC 2.7.8.5; RXNQT-4392)
   enzyme: CDP-diacylglycerol--glycerol-3-phosphate 1-phosphatidyltransferase, encoded by Zm00033ab159690

Genes (31): Zm00033ab005870, Zm00033ab025940, Zm00033ab050890, Zm00033ab059250, Zm00033ab066650, Zm00033ab121900, Zm00033ab134340, Zm00033ab144380, Zm00033ab155810, Zm00033ab168750, Zm00033ab183180, Zm00033ab237820, Zm00033ab307120, Zm00033ab342920, Zm00033ab368320, Zm00033ab372380, Zm00033ab380350, Zm00033ab419020, Zm00033ab108490, Zm00033ab121160, Zm00033ab160150, Zm00033ab175800, Zm00033ab233690, Zm00033ab309570, Zm00033ab103230, Zm00033ab161600, Zm00033ab214120, Zm00033ab221250, Zm00033ab244090, Zm00033ab392240, Zm00033ab159690
